Urea cycle in Accipiter nisus

Class: Nitrogen metabolism. Proteins placed by automatic annotation (unreviewed entries).

Sub-pathway: (N(omega)-L-arginino)succinate from L-aspartate and L-citrulline
Step 1 of 1: argininosuccinate synthase (EC 6.3.4.5). Genes: ENSANIG00000006671.1 (A0A8B9MTX6)
  L-citrulline + L-aspartate + ATP = 2-(N(omega)-L-arginino)succinate + AMP + diphosphate + H(+) [RHEA:10932]

Sub-pathway: L-ornithine and urea from L-arginine
Step 1 of 1: arginase (EC 3.5.3.1). Genes: ENSANIG00000009008.1 (A0A8B9MVB6)
  L-arginine + H2O = urea + L-ornithine [RHEA:20569]

Not placed at a step:
Other members. Genes: ENSANIG00000011796.1 (A0A8B9N564)
